Organism: Oryza sativa ssp. japonica
Source: MapMan bin assignment (PLAZA 5.0)

Genes assigned to this bin (1):
- LOC4336991 (protein argonaute 2-like)

MapMan bin: Chromatin organisation > DNA methylation > RNA-directed DNA methylation (RdDM) pathway > non-canonical RdDM pathway > siRNA-binding factor (AGO2)
Identifier: 12.5.1.15.2
Parent bin: Chromatin organisation > DNA methylation > RNA-directed DNA methylation (RdDM) pathway > non-canonical RdDM pathway
